D-alanine biosynthesis in Acaryochloris marina MBIC11017

Class: Amino-acid biosynthesis. Proteins placed by automatic annotation (unreviewed entries).

Sub-pathway: D-alanine from L-alanine
Step 1 of 1: alanine racemase (EC 5.1.1.1). Genes: alr (AM1_0858, B0BYL7)
  L-alanine = D-alanine [RHEA:20249]
